IMP biosynthesis via de novo pathway in Eubacterium coprostanoligenes

Class: Purine metabolism. Proteins placed by automatic annotation (unreviewed entries).

Sub-pathway: N(1)-(5-phospho-D-ribosyl)glycinamide from 5-phospho-alpha-D-ribose 1-diphosphate
Step 1 of 2: amidophosphoribosyltransferase (EC 2.4.2.14). Genes: purF (SAMN02745114_00040, A0A1T4JSF9), SAMN02745114_01424 (A0A1T4MYN7)
  5-phospho-beta-D-ribosylamine + L-glutamate + diphosphate = 5-phospho-alpha-D-ribose 1-diphosphate + L-glutamine + H2O [RHEA:14905]
Step 2 of 2: phosphoribosylamine--glycine ligase (EC 6.3.4.13). Genes: purD (SAMN02745114_00858, A0A1T4LDE2)
  5-phospho-beta-D-ribosylamine + glycine + ATP = N(1)-(5-phospho-beta-D-ribosyl)glycinamide + ADP + phosphate + H(+) [RHEA:17453]

Sub-pathway: N(2)-formyl-N(1)-(5-phospho-D-ribosyl)glycinamide from N(1)-(5-phospho-D-ribosyl)glycinamide (10-formyl THF route)
Step 1 of 1: phosphoribosylglycinamide formyltransferase 1 (EC 2.1.2.2). Genes: purN (SAMN02745114_00856, A0A1T4LCQ4)
  N(1)-(5-phospho-beta-D-ribosyl)glycinamide + (6R)-10-formyltetrahydrofolate = N(2)-formyl-N(1)-(5-phospho-beta-D-ribosyl)glycinamide + (6S)-5,6,7,8-tetrahydrofolate + H(+) [RHEA:15053]

Sub-pathway: 5-amino-1-(5-phospho-D-ribosyl)imidazole from N(2)-formyl-N(1)-(5-phospho-D-ribosyl)glycinamide
Step 2 of 2: phosphoribosylformylglycinamidine cyclo-ligase (EC 6.3.3.1). Genes: purM (SAMN02745114_00855, A0A1T4LD03)
  2-formamido-N(1)-(5-O-phospho-beta-D-ribosyl)acetamidine + ATP = 5-amino-1-(5-phospho-beta-D-ribosyl)imidazole + ADP + phosphate + H(+) [RHEA:23032]

Sub-pathway: 5-amino-1-(5-phospho-D-ribosyl)imidazole-4-carboxylate from 5-amino-1-(5-phospho-D-ribosyl)imidazole (N5-CAIR route)
Step 2 of 2: 5-(carboxyamino)imidazole ribonucleotide mutase (EC 5.4.99.18). Genes: purE (SAMN02745114_00854, A0A1T4LD89)
  5-carboxyamino-1-(5-phospho-D-ribosyl)imidazole + H(+) = 5-amino-1-(5-phospho-D-ribosyl)imidazole-4-carboxylate [RHEA:13193]

Sub-pathway: 5-amino-1-(5-phospho-D-ribosyl)imidazole-4-carboxamide from 5-amino-1-(5-phospho-D-ribosyl)imidazole-4-carboxylate
Step 1 of 2: phosphoribosylaminoimidazolesuccinocarboxamide synthase (EC 6.3.2.6). Genes: purC (SAMN02745114_00267, A0A1T4K326)
  5-amino-1-(5-phospho-D-ribosyl)imidazole-4-carboxylate + L-aspartate + ATP = (2S)-2-[5-amino-1-(5-phospho-beta-D-ribosyl)imidazole-4-carboxamido]succinate + ADP + phosphate + 2 H(+) [RHEA:22628]
Step 2 of 2: adenylosuccinate lyase (EC 4.3.2.2). Genes: SAMN02745114_00266 (A0A1T4K310)
  N(6)-(1,2-dicarboxyethyl)-AMP = fumarate + AMP [RHEA:16853]
  (2S)-2-[5-amino-1-(5-phospho-beta-D-ribosyl)imidazole-4-carboxamido]succinate = 5-amino-1-(5-phospho-beta-D-ribosyl)imidazole-4-carboxamide + fumarate [RHEA:23920]
